Organism: Candidatus Campylobacter infans. Proteins placed by automatic annotation (unreviewed entries).

Member: thymidylate synthase (FAD) (EC 2.1.1.148). Genes: thyX (CINF_0351, A0A7H9CHR3)
  dUMP + (6R)-5,10-methylene-5,6,7,8-tetrahydrofolate + NADPH + H(+) = dTMP + (6S)-5,6,7,8-tetrahydrofolate + NADP(+) [RHEA:29043]

Pathway: dTTP biosynthesis (pyrimidine metabolism) in Candidatus Campylobacter infans.
